A KEGG organism pathway
Organism: Eremothecium cymbalariae (Eukaryotes > Fungi > Ascomycetes > Saccharomycetes)
The steps and any description are KEGG's general ones. This genome's genes are matched to them by orthology.
Only part of this genome's gene assignments is listed here.

Reactions
- L-Tyrosine <=> 3-(4-Hydroxyphenyl)pyruvate. L-Tyrosine + 2-Oxoglutarate <=> 3-(4-Hydroxyphenyl)pyruvate + L-Glutamate (R00734, EC 2.6.1.1, 2.6.1.5, 2.6.1.57, 2.6.1.9). Catalysed by histidinol-phosphate aminotransferase: Ecym_3290; aromatic amino acid aminotransferase I / 2-aminoadipate transaminase: Ecym_7228; aspartate aminotransferase, cytoplasmic: Ecym_6087; aspartate aminotransferase, mitochondrial: Ecym_7397.
- Tyramine => 4-Hydroxyphenylacetaldehyde. Tyramine + H2O + Oxygen <=> 4-Hydroxyphenylacetaldehyde + Ammonia + Hydrogen peroxide (R02382, EC 1.4.3.21). Catalysed by primary-amine oxidase: Ecym_7250.
- Succinate semialdehyde => Succinate. Succinate semialdehyde + NAD+ + H2O <=> Succinate + NADH + H+ (R00713, EC 1.2.1.16). Catalysed by succinate-semialdehyde dehydrogenase / glutarate-semialdehyde dehydrogenase: Ecym_5303.
- Succinate semialdehyde => Succinate. Succinate semialdehyde + NADP+ + H2O <=> Succinate + NADPH + H+ (R00714, EC 1.2.1.16, 1.2.1.79). Catalysed by succinate-semialdehyde dehydrogenase / glutarate-semialdehyde dehydrogenase: Ecym_5303.
- Dopamine => 3,4-Dihydroxyphenylacetaldehyde. Dopamine + H2O + Oxygen <=> 3,4-Dihydroxyphenylacetaldehyde + Ammonia + Hydrogen peroxide (R04300, EC 1.4.3.21). Catalysed by primary-amine oxidase: Ecym_7250.
- 3,4-Dihydroxyphenylethyleneglycol <=> 3,4-Dihydroxymandelaldehyde. 3,4-Dihydroxyphenylethyleneglycol + NAD+ <=> 3,4-Dihydroxymandelaldehyde + NADH + H+ (R04880, EC 1.1.1.1). Catalysed by S-(hydroxymethyl)glutathione dehydrogenase / alcohol dehydrogenase: Ecym_4723; alcohol dehydrogenase, propanol-preferring: Ecym_5331, Ecym_7391.

Name of this pathway: Tyrosine metabolism - Eremothecium cymbalariae
KEGG pathway erc00350
Class: Metabolism > Amino acid metabolism
